Purine metabolism in Paraburkholderia fungorum
Subsystem of Paraburkholderia_fungorum_MAG_05__testmultiplegenomes_RAST_fbamodel_SEED_model (TheMEMOLab/SalmonMicrobialGenomeAtlas_SMGA), a genome-scale metabolic model of Paraburkholderia fungorum. It holds 74 reactions and 84 genes.
The model file names no subsystems; reactions are grouped by the subsystem or pathway that their identifiers have in BiGG, VMH, KEGG or MetaCyc, so a group may be only a fragment of its pathway.

1. ATP:AMP phosphotransferase, EC 2.7.4.3
   ATP + AMP + H+ <=> 2 ADP  (cytosol_0)
   Genes: Paraburkholderia_fungorum_MAG_05__testmultiplegenomes.RAST.CDS.5063

2. ATP:sulfate adenylyltransferase, EC 2.7.7.4
   ATP + Sulfate <=> PPi + APS  (cytosol_0)
   Genes: Paraburkholderia_fungorum_MAG_05__testmultiplegenomes.RAST.CDS.9415 or Paraburkholderia_fungorum_MAG_05__testmultiplegenomes.RAST.CDS.9414

3. ATP:adenylylsulfate 3'-phosphotransferase, EC 2.7.1.25
   ATP + APS => ADP + 3-phosphoadenylylsulfate + H+  (cytosol_0)
   Genes: Paraburkholderia_fungorum_MAG_05__testmultiplegenomes.RAST.CDS.2923 or Paraburkholderia_fungorum_MAG_05__testmultiplegenomes.RAST.CDS.3596

4. XTP pyrophosphohydrolase, EC 3.6.1.-, 3.6.1.19, 3.6.1.66
   H2O + XTP => PPi + 2 H+ + XMP  (cytosol_0)
   Genes: Paraburkholderia_fungorum_MAG_05__testmultiplegenomes.RAST.CDS.4127

5. Xanthosine-5'-phosphate:L-glutamine amido-ligase (AMP-forming), EC 6.3.5.2
   H2O + ATP + L-Glutamine + XMP => PPi + AMP + L-Glutamate + 3 H+ + GMP  (cytosol_0)
   Genes: Paraburkholderia_fungorum_MAG_05__testmultiplegenomes.RAST.CDS.700 or Paraburkholderia_fungorum_MAG_05__testmultiplegenomes.RAST.CDS.700

6. Guanosine 5'-monophosphate phosphohydrolase, EC 3.1.3.5
   H2O + GMP => Phosphate + Guanosine  (cytosol_0)
   Genes: Paraburkholderia_fungorum_MAG_05__testmultiplegenomes.RAST.CDS.8044 or Paraburkholderia_fungorum_MAG_05__testmultiplegenomes.RAST.CDS.8629 or Paraburkholderia_fungorum_MAG_05__testmultiplegenomes.RAST.CDS.4480

7. Guanosine ribohydrolase, EC 3.2.2.1, 3.2.2.8
   H2O + Guanosine <=> D-Ribose + Guanine  (cytosol_0)
   Genes: Paraburkholderia_fungorum_MAG_05__testmultiplegenomes.RAST.CDS.6125 or Paraburkholderia_fungorum_MAG_05__testmultiplegenomes.RAST.CDS.5753 or Paraburkholderia_fungorum_MAG_05__testmultiplegenomes.RAST.CDS.4270 or Paraburkholderia_fungorum_MAG_05__testmultiplegenomes.RAST.CDS.1776

8. Xanthosine ribohydrolase, EC 3.2.2.1, 3.2.2.8
   H2O + Xanthosine <=> D-Ribose + XAN  (cytosol_0)
   Genes: Paraburkholderia_fungorum_MAG_05__testmultiplegenomes.RAST.CDS.4270 or Paraburkholderia_fungorum_MAG_05__testmultiplegenomes.RAST.CDS.1776 or Paraburkholderia_fungorum_MAG_05__testmultiplegenomes.RAST.CDS.6125 or Paraburkholderia_fungorum_MAG_05__testmultiplegenomes.RAST.CDS.5753

9. Inosine ribohydrolase, EC 3.2.2.1, 3.2.2.2, 3.2.2.8
   H2O + Inosine <=> D-Ribose + HYXN  (cytosol_0)
   Genes: Paraburkholderia_fungorum_MAG_05__testmultiplegenomes.RAST.CDS.1776 or Paraburkholderia_fungorum_MAG_05__testmultiplegenomes.RAST.CDS.4270 or Paraburkholderia_fungorum_MAG_05__testmultiplegenomes.RAST.CDS.6125 or Paraburkholderia_fungorum_MAG_05__testmultiplegenomes.RAST.CDS.5753

10. IMP diphosphate phospho D ribosyltransferase, EC 2.4.2.8
   PRPP + HYXN => PPi + H+ + IMP  (cytosol_0)
   Genes: Paraburkholderia_fungorum_MAG_05__testmultiplegenomes.RAST.CDS.3418

11. IMP:L-aspartate ligase (GDP-forming), EC 6.3.4.4
   GTP + L-Aspartate + IMP => Phosphate + GDP + 2 H+ + Adenylosuccinate  (cytosol_0)
   Genes: Paraburkholderia_fungorum_MAG_05__testmultiplegenomes.RAST.CDS.2671 or Paraburkholderia_fungorum_MAG_05__testmultiplegenomes.RAST.CDS.4671

12. N6 1 2 dicarboxyethylAMP AMP lyase fumarate forming, EC 4.3.2.2
   Adenylosuccinate <=> AMP + Fumarate  (cytosol_0)
   Genes: (Paraburkholderia_fungorum_MAG_05__testmultiplegenomes.RAST.CDS.6010 or Paraburkholderia_fungorum_MAG_05__testmultiplegenomes.RAST.CDS.3162) or Paraburkholderia_fungorum_MAG_05__testmultiplegenomes.RAST.CDS.3162

13. 1 5 Phosphoribosyl 5 amino 4 N succinocarboxamide imidazole AMP lyase, EC 4.3.2.2
   SAICAR <=> H+ + Fumarate + AICAR  (cytosol_0)
   Genes: Paraburkholderia_fungorum_MAG_05__testmultiplegenomes.RAST.CDS.3162 or Paraburkholderia_fungorum_MAG_05__testmultiplegenomes.RAST.CDS.6010

14. 1 5 Phosphoribosyl 5 amino 4 imidazolecarboxamide pyrophosphate phosphoribosyltransferase, EC 2.4.2.7
   PPi + H+ + AICAR <=> PRPP + 5-Amino-4-imidazolecarboxyamide  (cytosol_0)
   Genes: Paraburkholderia_fungorum_MAG_05__testmultiplegenomes.RAST.CDS.8226

15. AMP diphosphate phospho D ribosyltransferase, EC 2.4.2.7, 2.4.2.8
   PRPP + Adenine => PPi + AMP + H+  (cytosol_0)
   Genes: Paraburkholderia_fungorum_MAG_05__testmultiplegenomes.RAST.CDS.8226

16. 5 phosphoribosylamine diphosphate phospho alpha D ribosyltransferase glutamate amidating, EC 2.4.2.14
   H2O + L-Glutamine + PRPP => PPi + L-Glutamate + H+ + 5-Phosphoribosylamine  (cytosol_0)
   Genes: Paraburkholderia_fungorum_MAG_05__testmultiplegenomes.RAST.CDS.2269

17. 5-Phospho-D-ribosylamine:glycine ligase (ADP-forming), EC 6.3.4.13
   ATP + Glycine + 5-Phosphoribosylamine => ADP + Phosphate + H+ + GAR  (cytosol_0)
   Genes: Paraburkholderia_fungorum_MAG_05__testmultiplegenomes.RAST.CDS.8380

18. 10 Formyltetrahydrofolate 5 phosphoribosylglycinamide formyltransferase, EC 2.1.2.2
   10-Formyltetrahydrofolate + GAR <=> H+ + Tetrahydrofolate + N-Formyl-GAR  (cytosol_0)
   Genes: Paraburkholderia_fungorum_MAG_05__testmultiplegenomes.RAST.CDS.5011

19. 10 Formyltetrahydrofolate 5 phosphoribosyl 5 amino 4 imidazolecarboxamide formyltransferase, EC 2.1.2.3
   10-Formyltetrahydrofolate + AICAR <=> Tetrahydrofolate + FAICAR  (cytosol_0)
   Genes: Paraburkholderia_fungorum_MAG_05__testmultiplegenomes.RAST.CDS.3193

20. IMP 1,2-hydrolase (decyclizing), EC 2.1.2.3, 3.5.4.10
   H2O + IMP <=> FAICAR  (cytosol_0)
   Genes: Paraburkholderia_fungorum_MAG_05__testmultiplegenomes.RAST.CDS.3193

21. 5 Phosphoribosylformylglycinamide L glutamine amido ligase ADP forming, EC 6.3.5.3
   H2O + ATP + L-Glutamine + N-Formyl-GAR => ADP + Phosphate + L-Glutamate + H+ + 5'-Phosphoribosylformylglycinamidine  (cytosol_0)
   Genes: (Paraburkholderia_fungorum_MAG_05__testmultiplegenomes.RAST.CDS.2868 or Paraburkholderia_fungorum_MAG_05__testmultiplegenomes.RAST.CDS.3581 or Paraburkholderia_fungorum_MAG_05__testmultiplegenomes.RAST.CDS.8963) and Paraburkholderia_fungorum_MAG_05__testmultiplegenomes.RAST.CDS.8963

22. 2 Formamido N1 5 phosphoribosylacetamidine cyclo ligase ADP forming, EC 6.3.3.1
   ATP + 5'-Phosphoribosylformylglycinamidine => ADP + Phosphate + H+ + AIR  (cytosol_0)
   Genes: Paraburkholderia_fungorum_MAG_05__testmultiplegenomes.RAST.CDS.6216

23. 5 amino 1 5 phospho D ribosylimidazole carbon dioxide ligase ADP forming, EC 6.3.4.18
   ATP + H2CO3 + AIR => ADP + Phosphate + H+ + 5-phosphoribosyl-5-carboxyaminoimidazole  (cytosol_0)
   Genes: Paraburkholderia_fungorum_MAG_05__testmultiplegenomes.RAST.CDS.3274

24. 5-carboxyamino-1-(5-phospho-D-ribosyl)imidazole carboxymutase, EC 5.4.99.18
   5-phosphoribosyl-5-carboxyaminoimidazole <=> 5'-Phosphoribosyl-4-carboxy-5-aminoimidazole  (cytosol_0)
   Genes: Paraburkholderia_fungorum_MAG_05__testmultiplegenomes.RAST.CDS.3273

25. 1 5 Phosphoribosyl 5 amino 4 carboxyimidazole L aspartate ligase ADP forming, EC 6.3.2.6
   ATP + L-Aspartate + 5'-Phosphoribosyl-4-carboxy-5-aminoimidazole => ADP + Phosphate + H+ + SAICAR  (cytosol_0)
   Genes: Paraburkholderia_fungorum_MAG_05__testmultiplegenomes.RAST.CDS.3272

26. GMP diphosphate 5 phospho alpha D ribosyltransferase, EC 2.4.2.22, 2.4.2.7, 2.4.2.8
   PRPP + Guanine => PPi + H+ + GMP  (cytosol_0)
   Genes: Paraburkholderia_fungorum_MAG_05__testmultiplegenomes.RAST.CDS.3418 or Paraburkholderia_fungorum_MAG_05__testmultiplegenomes.RAST.CDS.2672

27. ATP GMP phosphotransferase, EC 2.7.4.8
   ATP + H+ + GMP <=> ADP + GDP  (cytosol_0)
   Genes: Paraburkholderia_fungorum_MAG_05__testmultiplegenomes.RAST.CDS.4130

28. XMP:pyrophosphate phosphoribosyltransferase, EC 2.4.2.22, 2.4.2.8
   PRPP + XAN => PPi + H+ + XMP  (cytosol_0)
   Genes: Paraburkholderia_fungorum_MAG_05__testmultiplegenomes.RAST.CDS.2672

29. Xanthosine 5'-phosphate phosphohydrolase, EC 3.1.3.5
   H2O + XMP => Phosphate + Xanthosine  (cytosol_0)
   Genes: Paraburkholderia_fungorum_MAG_05__testmultiplegenomes.RAST.CDS.8044 or Paraburkholderia_fungorum_MAG_05__testmultiplegenomes.RAST.CDS.8629 or Paraburkholderia_fungorum_MAG_05__testmultiplegenomes.RAST.CDS.4480

30. IMP:NAD+ oxidoreductase, EC 1.1.1.205
   H2O + NAD + IMP <=> NADH + H+ + XMP  (cytosol_0)
   Genes: Paraburkholderia_fungorum_MAG_05__testmultiplegenomes.RAST.CDS.702

31. Inosine 5'-monophosphate phosphohydrolase, EC 3.1.3.5, 3.1.3.99
   H2O + IMP => Phosphate + Inosine  (cytosol_0)
   Genes: Paraburkholderia_fungorum_MAG_05__testmultiplegenomes.RAST.CDS.8044 or Paraburkholderia_fungorum_MAG_05__testmultiplegenomes.RAST.CDS.8629 or Paraburkholderia_fungorum_MAG_05__testmultiplegenomes.RAST.CDS.4480

32. hypoxanthine NAD plus oxidoreductase, EC 1.17.1.4
   H2O + NAD + HYXN <=> NADH + H+ + XAN  (cytosol_0)
   Genes: (Paraburkholderia_fungorum_MAG_05__testmultiplegenomes.RAST.CDS.4175 or Paraburkholderia_fungorum_MAG_05__testmultiplegenomes.RAST.CDS.5483) or Paraburkholderia_fungorum_MAG_05__testmultiplegenomes.RAST.CDS.7348 or (Paraburkholderia_fungorum_MAG_05__testmultiplegenomes.RAST.CDS.4176 or Paraburkholderia_fungorum_MAG_05__testmultiplegenomes.RAST.CDS.5484) or (Paraburkholderia_fungorum_MAG_05__testmultiplegenomes.RAST.CDS.5484 or Paraburkholderia_fungorum_MAG_05__testmultiplegenomes.RAST.CDS.4176)

33. xanthine:NAD+ oxidoreductase, EC 1.1.1.204, 1.17.1.4
   H2O + NAD + XAN => NADH + H+ + Urate  (cytosol_0)
   Genes: Paraburkholderia_fungorum_MAG_05__testmultiplegenomes.RAST.CDS.7348 or ((Paraburkholderia_fungorum_MAG_05__testmultiplegenomes.RAST.CDS.5484 or Paraburkholderia_fungorum_MAG_05__testmultiplegenomes.RAST.CDS.4176) and (Paraburkholderia_fungorum_MAG_05__testmultiplegenomes.RAST.CDS.4175 or Paraburkholderia_fungorum_MAG_05__testmultiplegenomes.RAST.CDS.5483) and (Paraburkholderia_fungorum_MAG_05__testmultiplegenomes.RAST.CDS.5484 or Paraburkholderia_fungorum_MAG_05__testmultiplegenomes.RAST.CDS.4176))

34. Guanine aminohydrolase, EC 3.5.4.3
   H2O + H+ + Guanine => NH3 + XAN  (cytosol_0)
   Genes: Paraburkholderia_fungorum_MAG_05__testmultiplegenomes.RAST.CDS.4172 or Paraburkholderia_fungorum_MAG_05__testmultiplegenomes.RAST.CDS.552

35. guanosine 3 5 bisdiphosphate 3 diphosphohydrolase, EC 3.1.7.2
   H2O + Guanosine 3',5'-bis(diphosphate) => PPi + GDP  (cytosol_0)
   Genes: Paraburkholderia_fungorum_MAG_05__testmultiplegenomes.RAST.CDS.4132

36. (S)(+)-Allantoin racemase, EC 5.1.99.3
   Allantoin <=> (R)-Allantoin  (cytosol_0)
   Genes: Paraburkholderia_fungorum_MAG_05__testmultiplegenomes.RAST.CDS.563

37. allantoin racemase, EC 5.1.99.3
   (S)-(+)-allantoin <=> (R)-Allantoin  (cytosol_0)
   Genes: Paraburkholderia_fungorum_MAG_05__testmultiplegenomes.RAST.CDS.563

38. AMP phosphoribohydrolase, EC 3.2.2.4
   H2O + AMP <=> ribose-5-phosphate + Adenine  (cytosol_0)
   Genes: Paraburkholderia_fungorum_MAG_05__testmultiplegenomes.RAST.CDS.2227

39. Adenine aminohydrolase, EC 3.5.4.2
   H2O + H+ + Adenine => NH3 + HYXN  (cytosol_0)
   Genes: Paraburkholderia_fungorum_MAG_05__testmultiplegenomes.RAST.CDS.581

40. Allantoate amidinohydrolase, EC 3.5.3.4
   H2O + Allantoate <=> Urea + Ureidoglycolate  (cytosol_0)
   Genes: Paraburkholderia_fungorum_MAG_05__testmultiplegenomes.RAST.CDS.3142 or Paraburkholderia_fungorum_MAG_05__testmultiplegenomes.RAST.CDS.559

41. Urea amidohydrolase, EC 3.5.1.5
   H2O + 2 H+ + Urea => CO2 + 2 NH3  (cytosol_0)
   Genes: ((Paraburkholderia_fungorum_MAG_05__testmultiplegenomes.RAST.CDS.1799 or Paraburkholderia_fungorum_MAG_05__testmultiplegenomes.RAST.CDS.7532) and Paraburkholderia_fungorum_MAG_05__testmultiplegenomes.RAST.CDS.1798 and (Paraburkholderia_fungorum_MAG_05__testmultiplegenomes.RAST.CDS.7530 or Paraburkholderia_fungorum_MAG_05__testmultiplegenomes.RAST.CDS.1790) and (Paraburkholderia_fungorum_MAG_05__testmultiplegenomes.RAST.CDS.7529 or Paraburkholderia_fungorum_MAG_05__testmultiplegenomes.RAST.CDS.1800)) or ((Paraburkholderia_fungorum_MAG_05__testmultiplegenomes.RAST.CDS.7528 or Paraburkholderia_fungorum_MAG_05__testmultiplegenomes.RAST.CDS.1797) and (Paraburkholderia_fungorum_MAG_05__testmultiplegenomes.RAST.CDS.1796 or Paraburkholderia_fungorum_MAG_05__testmultiplegenomes.RAST.CDS.7527) and Paraburkholderia_fungorum_MAG_05__testmultiplegenomes.RAST.CDS.1795)

42. S ureidoglycolate urea lyase glyoxylate forming, EC 4.3.2.3
   Ureidoglycolate <=> Glyoxalate + Urea  (cytosol_0)
   Genes: Paraburkholderia_fungorum_MAG_05__testmultiplegenomes.RAST.CDS.558 or Paraburkholderia_fungorum_MAG_05__testmultiplegenomes.RAST.CDS.4291 or Paraburkholderia_fungorum_MAG_05__testmultiplegenomes.RAST.CDS.3143

43. ATP GDP phosphotransferase, EC 2.7.4.6
   ATP + GDP <=> ADP + GTP  (cytosol_0)
   Genes: Paraburkholderia_fungorum_MAG_05__testmultiplegenomes.RAST.CDS.2656

44. Adenosine 5'-monophosphate phosphohydrolase, EC 3.1.3.5
   H2O + AMP => Phosphate + Adenosine  (cytosol_0)
   Genes: Paraburkholderia_fungorum_MAG_05__testmultiplegenomes.RAST.CDS.8044 or Paraburkholderia_fungorum_MAG_05__testmultiplegenomes.RAST.CDS.8629

45. Adenosine aminohydrolase, EC 3.5.4.4
   H2O + H+ + Adenosine => NH3 + Inosine  (cytosol_0)
   Genes: Paraburkholderia_fungorum_MAG_05__testmultiplegenomes.RAST.CDS.1773 or Paraburkholderia_fungorum_MAG_05__testmultiplegenomes.RAST.CDS.4173

46. P1 P4 bis5 adenosyl tetraphosphate nucleotidebisphosphohydrolase, EC 3.6.1.41
   H2O + AppppA => 2 ADP  (cytosol_0)
   Genes: Paraburkholderia_fungorum_MAG_05__testmultiplegenomes.RAST.CDS.2933

47. ATP IDP phosphotransferase, EC 2.7.4.6
   ATP + IDP <=> ADP + ITP  (cytosol_0)
   Genes: Paraburkholderia_fungorum_MAG_05__testmultiplegenomes.RAST.CDS.2656

48. Inosine 5'-triphosphate pyrophosphohydrolase, EC 3.6.1.-, 3.6.1.19, 3.6.1.8
   H2O + ITP => PPi + 2 H+ + IMP  (cytosol_0)
   Genes: Paraburkholderia_fungorum_MAG_05__testmultiplegenomes.RAST.CDS.4127

49. ADPribose ribophosphohydrolase, EC 3.6.1.-, 3.6.1.13, 3.6.1.21
   H2O + ADPribose => AMP + 2 H+ + ribose-5-phosphate  (cytosol_0)
   Genes: Paraburkholderia_fungorum_MAG_05__testmultiplegenomes.RAST.CDS.8318

50. 2 Deoxyadenosine 5 diphosphate oxidized thioredoxin 2 oxidoreductase, EC 1.17.4.1
   ADP + trdrd => H2O + dADP + trdox  (cytosol_0)
   Genes: Paraburkholderia_fungorum_MAG_05__testmultiplegenomes.RAST.CDS.3410 or Paraburkholderia_fungorum_MAG_05__testmultiplegenomes.RAST.CDS.3412

51. ATP dAMP phosphotransferase, EC 2.7.4.11, 2.7.4.3
   ATP + H+ + dAMP <=> ADP + dADP  (cytosol_0)
   Genes: Paraburkholderia_fungorum_MAG_05__testmultiplegenomes.RAST.CDS.5063

52. dATP pyruvate 2 O phosphotransferase, EC 2.7.1.40
   Pyruvate + dATP <=> Phosphoenolpyruvate + H+ + dADP  (cytosol_0)
   Genes: Paraburkholderia_fungorum_MAG_05__testmultiplegenomes.RAST.CDS.2030 or Paraburkholderia_fungorum_MAG_05__testmultiplegenomes.RAST.CDS.3270

53. dGTP pyruvate 2 O phosphotransferase, EC 2.7.1.40
   Pyruvate + dGTP <=> Phosphoenolpyruvate + H+ + dGDP  (cytosol_0)
   Genes: Paraburkholderia_fungorum_MAG_05__testmultiplegenomes.RAST.CDS.3270 or Paraburkholderia_fungorum_MAG_05__testmultiplegenomes.RAST.CDS.2030

54. ATP:(d)GMP phosphotransferase, EC 2.7.4.12, 2.7.4.8
   ATP + H+ + dGMP <=> ADP + dGDP  (cytosol_0)
   Genes: Paraburkholderia_fungorum_MAG_05__testmultiplegenomes.RAST.CDS.4130

55. ATP dGDP phosphotransferase, EC 2.7.4.6
   ATP + dGDP <=> ADP + dGTP  (cytosol_0)
   Genes: Paraburkholderia_fungorum_MAG_05__testmultiplegenomes.RAST.CDS.2656

56. ATP dADP phosphotransferase, EC 2.7.4.6
   ATP + dADP <=> ADP + dATP  (cytosol_0)
   Genes: Paraburkholderia_fungorum_MAG_05__testmultiplegenomes.RAST.CDS.2656

57. GTP pyruvate 2 O phosphotransferase, EC 2.7.1.40
   Pyruvate + GTP => GDP + Phosphoenolpyruvate + H+  (cytosol_0)
   Genes: Paraburkholderia_fungorum_MAG_05__testmultiplegenomes.RAST.CDS.2030 or Paraburkholderia_fungorum_MAG_05__testmultiplegenomes.RAST.CDS.3270

58. ATP GTP 3 diphosphotransferase, EC 2.7.6.5
   ATP + GTP => AMP + 2 H+ + Guanosine 5'-triphosphate,3'-diphosphate  (cytosol_0)
   Genes: Paraburkholderia_fungorum_MAG_05__testmultiplegenomes.RAST.CDS.2330 or Paraburkholderia_fungorum_MAG_05__testmultiplegenomes.RAST.CDS.4132

59. ATP diphosphate lyase cyclizing 3 5 cyclic AMP forming, EC 4.6.1.1
   ATP => PPi + H+ + cAMP  (cytosol_0)
   Genes: Paraburkholderia_fungorum_MAG_05__testmultiplegenomes.RAST.CDS.1054 or Paraburkholderia_fungorum_MAG_05__testmultiplegenomes.RAST.CDS.3333 or Paraburkholderia_fungorum_MAG_05__testmultiplegenomes.RAST.CDS.4740 or Paraburkholderia_fungorum_MAG_05__testmultiplegenomes.RAST.CDS.1246

60. Adenosine 3',5'-phosphate 5'-nucleotidohydrolase, EC 3.1.4.17, 3.1.4.53
   H2O + cAMP <=> AMP + H+  (cytosol_0)
   Genes: Paraburkholderia_fungorum_MAG_05__testmultiplegenomes.RAST.CDS.2439 or Paraburkholderia_fungorum_MAG_05__testmultiplegenomes.RAST.CDS.3055

61. 2',3'-Cyclic AMP 3'-nucleotidohydrolase, EC 3.1.4.16
   H2O + 2',3'-Cyclic AMP => H+ + 3'-AMP  (cytosol_0)
   Genes: Paraburkholderia_fungorum_MAG_05__testmultiplegenomes.RAST.CDS.5776

62. 2',3'-Cyclic GMP 3'-nucleotidohydrolase, EC 3.1.4.16
   H2O + 2',3'-Cyclic GMP => H+ + Gp  (cytosol_0)
   Genes: Paraburkholderia_fungorum_MAG_05__testmultiplegenomes.RAST.CDS.5776

63. GTP phosphohydrolase (vesicle-releasing), EC 3.6.1.15, 3.6.1.5, 3.6.5.1
   H2O + GTP => Phosphate + GDP + H+  (cytosol_0)
   Genes: Paraburkholderia_fungorum_MAG_05__testmultiplegenomes.RAST.CDS.4351

64. 2 Deoxyguanosine 5 diphosphate oxidized thioredoxin 2 oxidoreductase, EC 1.17.4.1
   GDP + trdrd => H2O + dGDP + trdox  (cytosol_0)
   Genes: Paraburkholderia_fungorum_MAG_05__testmultiplegenomes.RAST.CDS.438 or Paraburkholderia_fungorum_MAG_05__testmultiplegenomes.RAST.CDS.3410 or Paraburkholderia_fungorum_MAG_05__testmultiplegenomes.RAST.CDS.3412

65. 5-Hydroxyisourate amidohydrolase, EC 3.5.2.17
   H2O + 5-Hydroxyisourate => H+ + 5-Hydroxy-2-oxo-4-ureido-2,5-dihydro-1H-imidazole-5-carboxylate  (cytosol_0)
   Genes: Paraburkholderia_fungorum_MAG_05__testmultiplegenomes.RAST.CDS.555

66. rxn04457
   5-Hydroxy-2-oxo-4-ureido-2,5-dihydro-1H-imidazole-5-carboxylate => CO2 + (R)-Allantoin  (cytosol_0)
   Genes: unknown gene

67. 5-hydroxy-2-oxo-4-ureido-2,5-dihydro-1H-imidazole-5-carboxylate carboxy-lyase [(S)-allantoin-forming], EC 4.1.1.97
   H+ + 5-Hydroxy-2-oxo-4-ureido-2,5-dihydro-1H-imidazole-5-carboxylate => CO2 + (S)-(+)-allantoin  (cytosol_0)
   Genes: Paraburkholderia_fungorum_MAG_05__testmultiplegenomes.RAST.CDS.560

68. ATP dIDP phosphotransferase, EC 2.7.4.6
   ATP + dIDP <=> ADP + dITP  (cytosol_0)
   Genes: Paraburkholderia_fungorum_MAG_05__testmultiplegenomes.RAST.CDS.2656

69. 2'-Deoxyinosine-5'-triphosphate pyrophosphohydrolase, EC 3.6.1.-, 3.6.1.19
   H2O + dITP => PPi + 2 H+ + dIMP  (cytosol_0)
   Genes: Paraburkholderia_fungorum_MAG_05__testmultiplegenomes.RAST.CDS.4127

70. 2'-Deoxyguanosine 5'-monophosphate phosphohydrolase, EC 3.1.3.5
   H2O + dGMP => Phosphate + Deoxyguanosine  (cytosol_0)
   Genes: Paraburkholderia_fungorum_MAG_05__testmultiplegenomes.RAST.CDS.4480 or Paraburkholderia_fungorum_MAG_05__testmultiplegenomes.RAST.CDS.8044 or Paraburkholderia_fungorum_MAG_05__testmultiplegenomes.RAST.CDS.8629

71. ATP:deoxyguanosine 5'-phosphotransferase, EC 2.7.1.113
   ATP + Deoxyguanosine => ADP + H+ + dGMP  (cytosol_0)
   Genes: Paraburkholderia_fungorum_MAG_05__testmultiplegenomes.RAST.CDS.6222 and Paraburkholderia_fungorum_MAG_05__testmultiplegenomes.RAST.CDS.6222

72. ATP:deoxyadenosine 5'-phosphotransferase, EC 2.7.1.76
   ATP + Deoxyadenosine => ADP + H+ + dAMP  (cytosol_0)
   Genes: Paraburkholderia_fungorum_MAG_05__testmultiplegenomes.RAST.CDS.6222 and Paraburkholderia_fungorum_MAG_05__testmultiplegenomes.RAST.CDS.6222

73. 2'-Deoxyadenosine 5'-monophosphate phosphohydrolase, EC 3.1.3.5
   H2O + dAMP => Phosphate + Deoxyadenosine  (cytosol_0)
   Genes: Paraburkholderia_fungorum_MAG_05__testmultiplegenomes.RAST.CDS.8629 or Paraburkholderia_fungorum_MAG_05__testmultiplegenomes.RAST.CDS.8044 or Paraburkholderia_fungorum_MAG_05__testmultiplegenomes.RAST.CDS.4480

74. Deoxyadenosine aminohydrolase, EC 3.5.4.4
   H2O + H+ + Deoxyadenosine => NH3 + Deoxyinosine  (cytosol_0)
   Genes: Paraburkholderia_fungorum_MAG_05__testmultiplegenomes.RAST.CDS.4173 or Paraburkholderia_fungorum_MAG_05__testmultiplegenomes.RAST.CDS.1773